# C.cajan_28158 targets

Organism: Cajanus cajan
Source: PlantRegMap
Method: promoter motif matches that lie in conserved elements or pass the FunTFBS conservation filter

Targets with a functional binding site (FunTFBS) (77):
C.cajan_06637, C.cajan_33630, C.cajan_01684, C.cajan_24681, C.cajan_09145, C.cajan_13572, C.cajan_25957, C.cajan_09744, C.cajan_25335, C.cajan_36307, C.cajan_10836, C.cajan_20420, C.cajan_03643, C.cajan_26371, C.cajan_29532, C.cajan_39608, C.cajan_35463, C.cajan_00289, C.cajan_44198, C.cajan_09968, C.cajan_16485, C.cajan_09515, C.cajan_03397, C.cajan_13720, C.cajan_35950,
C.cajan_09539, C.cajan_23806, C.cajan_09016, C.cajan_21301, C.cajan_07515, C.cajan_09538, C.cajan_40429, C.cajan_21164, C.cajan_14876, C.cajan_07115, C.cajan_25958, C.cajan_19594, C.cajan_06707, C.cajan_05618, C.cajan_03109, C.cajan_21071, C.cajan_41238, C.cajan_21156, C.cajan_08324, C.cajan_39146, C.cajan_13602, C.cajan_25148, C.cajan_16380, C.cajan_41442, C.cajan_13739,
C.cajan_05799, C.cajan_30948, C.cajan_30053, C.cajan_21189, C.cajan_12443, C.cajan_21636, C.cajan_29780, C.cajan_38966, C.cajan_05624, C.cajan_27308, C.cajan_17181, C.cajan_14594, C.cajan_39607, C.cajan_21145, C.cajan_21433, C.cajan_38513, C.cajan_31486, C.cajan_19586, C.cajan_02496, C.cajan_39712, C.cajan_16734, C.cajan_07287, C.cajan_05027, C.cajan_01294, C.cajan_14476,
C.cajan_16966, C.cajan_16122

Targets with a motif in a conserved element (206):
C.cajan_24653 C.cajan_01980 C.cajan_35622 C.cajan_01486 C.cajan_25206 C.cajan_32294 C.cajan_29704 C.cajan_22149 C.cajan_10846 C.cajan_13514 C.cajan_06602 C.cajan_07989 C.cajan_13606 C.cajan_37880 C.cajan_26201 C.cajan_25516 C.cajan_27920 C.cajan_39349 C.cajan_07682 C.cajan_10083 C.cajan_01896 C.cajan_39739 C.cajan_20444 C.cajan_09561 C.cajan_09035
C.cajan_40895 C.cajan_28150 C.cajan_08437 C.cajan_26775 C.cajan_03908 C.cajan_28159 C.cajan_02744 C.cajan_24936 C.cajan_37495 C.cajan_29549 C.cajan_00544 C.cajan_11763 C.cajan_17239 C.cajan_19562 C.cajan_07360 C.cajan_29078 C.cajan_04221 C.cajan_08929 C.cajan_24729 C.cajan_38603 C.cajan_02250 C.cajan_06626 C.cajan_13596 C.cajan_34000 C.cajan_16919
C.cajan_26285 C.cajan_12636 C.cajan_23413 C.cajan_03473 C.cajan_07470 C.cajan_04137 C.cajan_36670 C.cajan_07095 C.cajan_31840 C.cajan_00532 C.cajan_07110 C.cajan_28142 C.cajan_24133 C.cajan_03940 C.cajan_26953 C.cajan_29100 C.cajan_05598 C.cajan_28074 C.cajan_26556 C.cajan_24910 C.cajan_33870 C.cajan_15553 C.cajan_05838 C.cajan_11897 C.cajan_16604
C.cajan_19497 C.cajan_15563 C.cajan_04231 C.cajan_23476 C.cajan_18625 C.cajan_00892 C.cajan_14726 C.cajan_43850 C.cajan_16831 C.cajan_11069 C.cajan_34192 C.cajan_38129 C.cajan_34129 C.cajan_02497 C.cajan_09714 C.cajan_37971 C.cajan_19920 C.cajan_17698 C.cajan_14221 C.cajan_23710 C.cajan_07512 C.cajan_24564 C.cajan_22766 C.cajan_39286 C.cajan_29271
C.cajan_17838 C.cajan_02694 C.cajan_05573 C.cajan_16049 C.cajan_14902 C.cajan_38336 C.cajan_02639 C.cajan_01004 C.cajan_05102 C.cajan_22601 C.cajan_28177 C.cajan_25024 C.cajan_03912 C.cajan_10480 C.cajan_29362 C.cajan_12564 C.cajan_03622 C.cajan_01657 C.cajan_07389 C.cajan_01713 C.cajan_08656 C.cajan_31340 C.cajan_34400 C.cajan_27312 C.cajan_10962
C.cajan_29356 C.cajan_20004 C.cajan_29539 C.cajan_28376 C.cajan_01723 C.cajan_09263 C.cajan_16961 C.cajan_29453 C.cajan_32715 C.cajan_40263 C.cajan_16745 C.cajan_11849 C.cajan_28041 C.cajan_39023 C.cajan_22970 C.cajan_23582 C.cajan_34703 C.cajan_04682 C.cajan_15719 C.cajan_18851 C.cajan_36259 C.cajan_45211 C.cajan_05403 C.cajan_12887 C.cajan_00319
C.cajan_36559 C.cajan_44498 C.cajan_35785 C.cajan_42530 C.cajan_04106 C.cajan_21698 C.cajan_27343 C.cajan_12986 C.cajan_24757 C.cajan_39703 C.cajan_11061 C.cajan_27646 C.cajan_31142 C.cajan_39553 C.cajan_27198 C.cajan_41559 C.cajan_29633 C.cajan_04479 C.cajan_00688 C.cajan_13571 C.cajan_00174 C.cajan_32962 C.cajan_08486 C.cajan_25522 C.cajan_06087
C.cajan_19478 C.cajan_30157 C.cajan_13410 C.cajan_10653 C.cajan_39554 C.cajan_33251 C.cajan_13594 C.cajan_05527 C.cajan_10084 C.cajan_31071 C.cajan_02996 C.cajan_37794 C.cajan_25712 C.cajan_04043 C.cajan_31052 C.cajan_14619 C.cajan_29851 C.cajan_10762 C.cajan_27190 C.cajan_21317 C.cajan_24944 C.cajan_13336 C.cajan_34190 C.cajan_40067 C.cajan_03148
C.cajan_03628 C.cajan_41560 C.cajan_21482 C.cajan_43724 C.cajan_10551 C.cajan_25999
